N(7)-methylguanine-tRNA biosynthesis in Amycolatopsis acidicola

Class: tRNA modification. Proteins placed by automatic annotation (unreviewed entries).

Member: tRNA (guanine(46)-N(7))-methyltransferase (EC 2.1.1.33). Genes: trmB (FPZ12_037905, A0A5N0UU32)
  guanosine(46) in tRNA + S-adenosyl-L-methionine = N(7)-methylguanosine(46) in tRNA + S-adenosyl-L-homocysteine [RHEA:42708]
